MapMan bin: Cell cycle organisation > organelle division > plastid division > FtsZ prokaryotic-tubulin filaments
Species: Oropetium thomaeum
Database: MapMan bin assignment (PLAZA 5.0)
Identifier: 13.6.1.1
Parent bin: Cell cycle organisation > organelle division > plastid division
Child terms with annotated genes: Cell cycle organisation > organelle division > plastid division > FtsZ prokaryotic-tubulin filaments > component FtsZ1 (1); Cell cycle organisation > organelle division > plastid division > FtsZ prokaryotic-tubulin filaments > component FtsZ2 (2)

Cell cycle organisation > organelle division > plastid division > FtsZ prokaryotic-tubulin filaments > component FtsZ1 (1):
Ot_Chr6_g01986

Cell cycle organisation > organelle division > plastid division > FtsZ prokaryotic-tubulin filaments > component FtsZ2 (2):
Ot_Chr2_g17644, Ot_Chr5_g04956
